Organism: Ancylomarina salipaludis. Proteins placed by automatic annotation (unreviewed entries).

Member: molybdopterin molybdotransferase (EC 2.10.1.1). Genes: EO244_06675 (A0A4Q1JMD0)
  adenylyl-molybdopterin + molybdate = Mo-molybdopterin + AMP + H(+) [RHEA:35047]
Member: GTP 3',8-cyclase (EC 4.1.99.22). Genes: EO244_06670 (A0A4V1N071)
  GTP + AH2 + S-adenosyl-L-methionine = (8S)-3',8-cyclo-7,8-dihydroguanosine 5'-triphosphate + 5'-deoxyadenosine + L-methionine + A + H(+) [RHEA:49576]
Member: cyclic pyranopterin monophosphate synthase (EC 4.6.1.17). Genes: moaC (EO244_06665, A0A4Q1JM24)
  (8S)-3',8-cyclo-7,8-dihydroguanosine 5'-triphosphate = cyclic pyranopterin phosphate + diphosphate [RHEA:49580]

Pathway: molybdopterin biosynthesis (cofactor biosynthesis) in Ancylomarina salipaludis.
